Arginine biosynthesis - Actinomadura madurae
KEGG pathway amaz00220
Organism: Actinomadura madurae (Prokaryotes > Bacteria > Actinomycetota > Actinomadura)
Genes are placed on KEGG's reference pathway by orthology. The organism may not use every step.
Class: Metabolism > Amino acid metabolism

Ornithine biosynthesis, glutamate => ornithine (module M00028, complete in this genome):
Step 1: L-Glutamate => N-Acetyl-L-glutamate. Acetyl-CoA + L-Glutamate <=> CoA + N-Acetyl-L-glutamate (R00259, EC 2.3.1.1). Catalysed by amino-acid N-acetyltransferase: LUW76_30150; glutamate N-acetyltransferase / amino-acid N-acetyltransferase: argJ (LUW76_48280).
Step 2: N-Acetyl-L-glutamate => N-Acetyl-L-glutamate 5-phosphate. ATP + N-Acetyl-L-glutamate <=> ADP + N-Acetyl-L-glutamate 5-phosphate (R02649, EC 2.7.2.8). Catalysed by acetylglutamate kinase: argB (LUW76_48285).
Step 3: N-Acetyl-L-glutamate 5-phosphate => N-Acetyl-L-glutamate 5-semialdehyde. N-Acetyl-L-glutamate 5-semialdehyde + Orthophosphate + NADP+ <=> N-Acetyl-L-glutamate 5-phosphate + NADPH + H+ (R03443, EC 1.2.1.38). Catalysed by N-acetyl-gamma-glutamyl-phosphate reductase: argC (LUW76_48275).
Step 4: N-Acetyl-L-glutamate 5-semialdehyde => N-Acetylornithine. N-Acetylornithine + 2-Oxoglutarate <=> N-Acetyl-L-glutamate 5-semialdehyde + L-Glutamate (R02283, EC 2.6.1.11). Catalysed by acetylornithine/N-succinyldiaminopimelate aminotransferase: LUW76_48290.
Step 5: N-Acetylornithine <=> L-Ornithine. N-Acetylornithine + L-Glutamate <=> L-Ornithine + N-Acetyl-L-glutamate (R02282, EC 2.3.1.35). Catalysed by glutamate N-acetyltransferase / amino-acid N-acetyltransferase: argJ.

Arginine biosynthesis, ornithine => arginine (module M00844, complete in this genome):
Step 1: Carbamoyl phosphate + L-Ornithine => L-Citrulline. Carbamoyl phosphate + L-Ornithine <=> Orthophosphate + L-Citrulline (R01398, EC 2.1.3.3). Catalysed by ornithine carbamoyltransferase: argF (LUW76_09695).
Step 2: L-Citrulline + L-Aspartate => N-(L-Arginino)succinate. ATP + L-Citrulline + L-Aspartate <=> AMP + Diphosphate + N-(L-Arginino)succinate (R01954, EC 6.3.4.5). Catalysed by argininosuccinate synthase: argG (LUW76_04955).
Step 3: N-(L-Arginino)succinate => L-Arginine + Fumarate. N-(L-Arginino)succinate <=> Fumarate + L-Arginine (R01086, EC 4.3.2.1). Catalysed by argininosuccinate lyase: argH (LUW76_48305).

Ornithine-ammonia cycle (module M00978, partly present):
Step 1: Ammonia => L-Glutamine. ATP + L-Glutamate + Ammonia <=> ADP + Orthophosphate + L-Glutamine (R00253, EC 6.3.1.2). Catalysed by glutamine synthetase: LUW76_41410, glnA (LUW76_41445), LUW76_45155, LUW76_05245, LUW76_07645, LUW76_11385.
Step 2: L-Glutamine => Carbamoyl phosphate. 2 ATP + L-Glutamine + HCO3- + H2O <=> 2 ADP + Orthophosphate + L-Glutamate + Carbamoyl phosphate (R00575, EC 6.3.5.5). Catalysed by carbamoyl-phosphate synthase large subunit: carB (LUW76_42010); carbamoyl-phosphate synthase small subunit: carA (LUW76_42005).
Step 3: Carbamoyl phosphate => L-Citrulline. Reaction R01398 (argF), as in step 1 of module M00844.
Step 4: L-Citrulline => N-(L-Arginino)succinate. Reaction R01954 (argG), as in step 2 of module M00844.
Step 5: N-(L-Arginino)succinate => L-Arginine. Reaction R01086 (argH), as in step 3 of module M00844.
Step 6: L-Arginine => CO2 + Ammonia. Reaction R13308. No gene is listed for this step.

Further reactions:
L-Arginine => L-Ornithine + Urea. L-Arginine + H2O <=> L-Ornithine + Urea (R00551, EC 3.5.3.1). Catalysed by arginase: LUW76_43655.
L-Glutamate <=> Ammonia. L-Glutamate + NAD+ + H2O <=> 2-Oxoglutarate + Ammonia + NADH + H+ (R00243, EC 1.4.1.2, 1.4.1.3). Catalysed by glutamate dehydrogenase (NAD(P)+): LUW76_01620; glutamate dehydrogenase: LUW76_17795.
Ammonia <=> Carbamoyl phosphate. ATP + Ammonia + HCO3- <=> ADP + Carbamoyl phosphate + H2O (R00150, EC 2.7.2.2). Catalysed by carbamate kinase: LUW76_42350, LUW76_04175, LUW76_09700.
L-Glutamate <=> Ammonia. L-Glutamate + NADP+ + H2O <=> 2-Oxoglutarate + Ammonia + NADPH + H+ (R00248, EC 1.4.1.3, 1.4.1.4). Catalysed by glutamate dehydrogenase (NAD(P)+): LUW76_01620; glutamate dehydrogenase (NADP+): gdhA (LUW76_28905).
L-Arginine <=> L-Citrulline. L-Arginine + H2O <=> L-Citrulline + Ammonia (R00552, EC 3.5.3.6). Catalysed by arginine deiminase: LUW76_09690, LUW76_26270.
L-Glutamine => Ammonia. L-Glutamine + H2O <=> L-Glutamate + Ammonia (R00256, EC 3.5.1.2, 6.3.5.5). Catalysed by carbamoyl-phosphate synthase large subunit: carB; carbamoyl-phosphate synthase small subunit: carA; phosphoribosylformylglycinamidine synthase subunit PurQ / glutaminase: purQ (LUW76_23515).
Urea <=> Urea-1-carboxylate. ATP + Urea + HCO3- <=> ADP + Orthophosphate + Urea-1-carboxylate (R00774, EC 6.3.4.6). Catalysed by urea/guanidine carboxylase: LUW76_46210.
2-Oxoglutarate => L-Glutamate. L-Alanine + 2-Oxoglutarate <=> Pyruvate + L-Glutamate (R00258, EC 2.6.1.2). Catalysed by alanine-synthesizing transaminase: LUW76_12255.
2-Oxoglutarate => L-Glutamate. L-Aspartate + 2-Oxoglutarate <=> Oxaloacetate + L-Glutamate (R00355, EC 2.6.1.1). Catalysed by aspartate aminotransferase: LUW76_00160, LUW76_31150.

Modules complete in this genome:
Ornithine biosynthesis, glutamate => ornithine (M00028)
Arginine biosynthesis, ornithine => arginine (M00844)
